Vitamin B6 metabolism - Lathyrus oleraceus (garden pea)
KEGG pathway psat00750
Organism: Lathyrus oleraceus (garden pea) (Eukaryotes > Plants > Eudicots > Pea family)
Derived from the reference map by orthology, which does not show that the pathway is active here.
Class: Metabolism > Metabolism of cofactors and vitamins

Reactions
  2-Oxo-3-hydroxy-4-phosphobutanoate <=> O-Phospho-4-hydroxy-L-threonine. O-Phospho-4-hydroxy-L-threonine + 2-Oxoglutarate <=> 2-Oxo-3-hydroxy-4-phosphobutanoate + L-Glutamate (R05085, EC 2.6.1.52). Catalysed by phosphoserine aminotransferase: 127120031, 127074767.
  Pyridoxine phosphate => Pyridoxal phosphate. Pyridoxine phosphate + Oxygen <=> Hydrogen peroxide + Pyridoxal phosphate (R00278, EC 1.4.3.5). Catalysed by pyridoxamine 5'-phosphate oxidase: 127076096; pyridoxal 5'-phosphate synthase / NAD(P)H-hydrate epimerase: 127088217.
  D-Ribose 5-phosphate + D-Glyceraldehyde 3-phosphate + L-Glutamine => Pyridoxal phosphate. D-Ribose 5-phosphate + D-Glyceraldehyde 3-phosphate + L-Glutamine <=> Pyridoxal phosphate + L-Glutamate + 3 H2O + Orthophosphate (R10089, EC 4.3.3.6). Catalysed by pyridoxal 5'-phosphate synthase pdxS subunit: 127110538, 127080354; pyridoxal 5'-phosphate synthase pdxT subunit: 127105091.
  O-Phospho-4-hydroxy-L-threonine => 4-Hydroxy-L-threonine. O-Phospho-4-hydroxy-L-threonine + H2O <=> 4-Hydroxy-L-threonine + Orthophosphate (R05086, EC 4.2.3.1). Catalysed by threonine synthase: 127087308, 127115182, 127082036, 127082067, 127082231, 127082471, 127138662.
  Pyridoxine <=> Pyridoxal. Pyridoxine + NADP+ <=> Pyridoxal + NADPH + H+ (R01708, EC 1.1.1.65). Catalysed by pyridoxine 4-dehydrogenase: 127081562.
  Pyridoxal => Pyridoxal phosphate. ATP + Pyridoxal <=> ADP + Pyridoxal phosphate (R00174, EC 2.7.1.35). Catalysed by pyridoxine kinase: 127118297.
  Pyridoxal phosphate => Pyridoxal. Pyridoxal phosphate + H2O <=> Pyridoxal + Orthophosphate (R00173, EC 3.1.3.74). Catalysed by pyridoxal phosphate phosphatase PHOSPHO2: 127087390, 127087391, 127087392, 127076414, 127076415, 127076416, 127076418, 127076419, 127106175.
  Pyridoxine <=> Pyridoxal. Pyridoxine + Oxygen <=> Pyridoxal + Hydrogen peroxide (R01711, EC 1.4.3.5). Catalysed by pyridoxamine 5'-phosphate oxidase: 127076096; pyridoxal 5'-phosphate synthase / NAD(P)H-hydrate epimerase: 127088217.
  Pyridoxine => Pyridoxine phosphate. ATP + Pyridoxine <=> ADP + Pyridoxine phosphate (R01909, EC 2.7.1.35). Catalysed by pyridoxine kinase: 127118297.
  Pyridoxine phosphate => Pyridoxine. Pyridoxine + Orthophosphate <=> Pyridoxine phosphate + H2O (R01911, EC 3.1.3.74). Catalysed by pyridoxal phosphate phosphatase PHOSPHO2: 127087390, 127087391, 127087392, 127076414, 127076415, 127076416, 127076418, 127076419, 127106175.
  Pyridoxamine phosphate => Pyridoxal phosphate. Pyridoxamine phosphate + H2O + Oxygen <=> Pyridoxal phosphate + Ammonia + Hydrogen peroxide (R00277, EC 1.4.3.5). Catalysed by pyridoxamine 5'-phosphate oxidase: 127076096; pyridoxal 5'-phosphate synthase / NAD(P)H-hydrate epimerase: 127088217.
  Pyridoxamine <=> Pyridoxal. Pyridoxamine + H2O + Oxygen <=> Pyridoxal + Ammonia + Hydrogen peroxide (R01710, EC 1.4.3.5). Catalysed by pyridoxamine 5'-phosphate oxidase: 127076096; pyridoxal 5'-phosphate synthase / NAD(P)H-hydrate epimerase: 127088217.
  Pyridoxamine => Pyridoxamine phosphate. ATP + Pyridoxamine <=> ADP + Pyridoxamine phosphate (R02493, EC 2.7.1.35). Catalysed by pyridoxine kinase: 127118297.
  Pyridoxamine phosphate => Pyridoxamine. Pyridoxamine + Orthophosphate <=> Pyridoxamine phosphate + H2O (R02494, EC 3.1.3.74). Catalysed by pyridoxal phosphate phosphatase PHOSPHO2: 127087390, 127087391, 127087392, 127076414, 127076415, 127076416, 127076418, 127076419, 127106175.

Modules complete in this genome
  Pyridoxal phosphate biosynthesis, R5P + glyceraldehyde-3P + glutamine => pyridoxal-P (M00916)
